A KEGG organism pathway
Organism: Pseudoalteromonas arctica (Prokaryotes > Bacteria > other Gammaproteobacteria > Pseudoalteromonas)
Projected from a reference pathway through KEGG orthologs, so not all of it need apply to this organism.

Reaction sequence 1 (genes listed for only part of it)
Step 1: UDP-N-acetyl-alpha-D-glucosamine => UDP-3-O-(3-hydroxytetradecanoyl)-N-acetylglucosamine. (3R)-3-Hydroxytetradecanoyl-[acyl-carrier protein] + UDP-N-acetyl-alpha-D-glucosamine <=> Acyl-carrier protein + UDP-3-O-(3-hydroxytetradecanoyl)-N-acetylglucosamine (R04567, EC 2.3.1.129). Catalysed by UDP-N-acetylglucosamine acyltransferase: lpxA (PARC_a1255).
Step 2: UDP-3-O-(3-hydroxytetradecanoyl)-N-acetylglucosamine => UDP-3-O-(3-hydroxytetradecanoyl)-D-glucosamine. UDP-3-O-(3-hydroxytetradecanoyl)-N-acetylglucosamine + H2O <=> UDP-3-O-(3-hydroxytetradecanoyl)-D-glucosamine + Acetate (R04587, EC 3.5.1.108). Catalysed by UDP-3-O-[3-hydroxymyristoyl] N-acetylglucosamine deacetylase: lpxC (PARC_a0743).
Step 3: UDP-3-O-(3-hydroxytetradecanoyl)-D-glucosamine => UDP-2,3-bis(3-hydroxytetradecanoyl)glucosamine. UDP-3-O-(3-hydroxytetradecanoyl)-D-glucosamine + (3R)-3-Hydroxytetradecanoyl-[acyl-carrier protein] <=> UDP-2,3-bis(3-hydroxytetradecanoyl)glucosamine + Acyl-carrier protein (R04550, EC 2.3.1.191). Catalysed by UDP-3-O-[3-hydroxymyristoyl] glucosamine N-acyltransferase: lpxD (PARC_a1253).
Step 4: UDP-2,3-bis(3-hydroxytetradecanoyl)glucosamine => Lipid X. UDP-2,3-bis(3-hydroxytetradecanoyl)glucosamine + H2O <=> UMP + Lipid X (R04549, EC 3.6.1.54). Catalysed by UDP-2,3-diacylglucosamine hydrolase: lpxH (PARC_a1206).
Step 5: UDP-2,3-bis(3-hydroxytetradecanoyl)glucosamine + Lipid X => Lipid A disaccharide. UDP-2,3-bis(3-hydroxytetradecanoyl)glucosamine + Lipid X <=> UDP + Lipid A disaccharide (R04606, EC 2.4.1.182). Catalysed by lipid-A-disaccharide synthase: lpxB (PARC_a1262).
Step 6: Lipid A disaccharide => 2,3,2'3'-Tetrakis(3-hydroxytetradecanoyl)-D-glucosaminyl-1,6-beta-D-glucosamine 1,4'-bisphosphate. ATP + Lipid A disaccharide <=> ADP + 2,3,2'3'-Tetrakis(3-hydroxytetradecanoyl)-D-glucosaminyl-1,6-beta-D-glucosamine 1,4'-bisphosphate (R04657, EC 2.7.1.130). Catalysed by tetraacyldisaccharide 4'-kinase: lpxK (PARC_a1856).
Step 7: 2,3,2'3'-Tetrakis(3-hydroxytetradecanoyl)-D-glucosaminyl-1,6-beta-D-glucosamine 1,4'-bisphosphate => 3-Deoxy-D-manno-octulosonyl-lipid IV(A). 2,3,2'3'-Tetrakis(3-hydroxytetradecanoyl)-D-glucosaminyl-1,6-beta-D-glucosamine 1,4'-bisphosphate + CMP-3-deoxy-D-manno-octulosonate <=> 3-Deoxy-D-manno-octulosonyl-lipid IV(A) + CMP (R04658, EC 2.4.99.12). Catalysed by 3-deoxy-D-manno-octulosonic-acid transferase: kdtA (PARC_a3124).
Step 8: 3-Deoxy-D-manno-octulosonyl-lipid IV(A) => KDO2-lipid IVA. 3-Deoxy-D-manno-octulosonyl-lipid IV(A) + CMP-3-deoxy-D-manno-octulosonate <=> KDO2-lipid IVA + CMP (R05074, EC 2.4.99.13). Catalysed by 3-deoxy-D-manno-octulosonic-acid transferase: kdtA.
Step 9: KDO2-lipid IVA => Lauroyl-KDO2-lipid IV(A). Dodecanoyl-[acyl-carrier protein] + KDO2-lipid IVA <=> Lauroyl-KDO2-lipid IV(A) + Acyl-carrier protein (R05146, EC 2.3.1.241). Catalysed by Kdo2-lipid IVA lauroyltransferase/acyltransferase: htrB (PARC_a3397).
Step 10: Lauroyl-KDO2-lipid IV(A) => KDO2-lipid A. Reaction R05075. No gene is listed for this step.

Further reactions
1-Dephospho-KDO2-lipid A => 1-PEtN-KDO2-lipid A. Phosphatidylethanolamine + 1-Dephospho-KDO2-lipid A <=> Diacylglycerol + 1-PEtN-KDO2-lipid A (R12202, EC 2.7.8.43). Catalysed by lipid A ethanolaminephosphotransferase: eptA (PARC_a0362), eptA (PARC_p0107).
Lipid IVB => Deacyl-lipid IVB. Lipid IVB + H2O <=> Deacyl-lipid IVB + (R)-3-Hydroxymyristic acid (R12198, EC 3.1.1.-). Catalysed by lipid A 3-O-deacylase: PARC_a1373.
2,3,2'3'-Tetrakis(3-hydroxytetradecanoyl)-D-glucosaminyl-1,6-beta-D-glucosamine 1,4'-bisphosphate => Deacyl-lipid IVA. 2,3,2'3'-Tetrakis(3-hydroxytetradecanoyl)-D-glucosaminyl-1,6-beta-D-glucosamine 1,4'-bisphosphate + H2O <=> Deacyl-lipid IVA + (R)-3-Hydroxymyristic acid (R12199, EC 3.1.1.-). Catalysed by lipid A 3-O-deacylase: PARC_a1373.
3-Deoxy-D-manno-octulosonyl-lipid IV(A) => 4-O-Phospho-alpha-Kdo-(2->6)-lipid IVA. 3-Deoxy-D-manno-octulosonyl-lipid IV(A) + ATP <=> 4-O-Phospho-alpha-Kdo-(2->6)-lipid IVA + ADP (R09767, EC 2.7.1.166). Catalysed by 3-deoxy-D-manno-octulosonic acid kinase: kdkA (PARC_a3116).
KDO2-lipid A => KDO2-lipid A 1-(2-aminoethyl diphosphate). Phosphatidylethanolamine + KDO2-lipid A <=> Diacylglycerol + KDO2-lipid A 1-(2-aminoethyl diphosphate) (R11555, EC 2.7.8.43). Catalysed by lipid A ethanolaminephosphotransferase: eptA.
KDO2-lipid A 1-(2-aminoethyl diphosphate) => KDO2-lipid A 1,4'-bis(2-aminoethyl diphosphate). Phosphatidylethanolamine + KDO2-lipid A 1-(2-aminoethyl diphosphate) <=> Diacylglycerol + KDO2-lipid A 1,4'-bis(2-aminoethyl diphosphate) (R11557, EC 2.7.8.43). Catalysed by lipid A ethanolaminephosphotransferase: eptA.
D-Arabinose 5-phosphate => 3-Deoxy-D-manno-octulosonate 8-phosphate. 3-Deoxy-D-manno-octulosonate 8-phosphate + Orthophosphate <=> Phosphoenolpyruvate + D-Arabinose 5-phosphate + H2O (R03254, EC 2.5.1.55). Catalysed by 2-dehydro-3-deoxyphosphooctonate aldolase (KDO 8-P synthase): kdsA (PARC_a2664).
3-Deoxy-D-manno-octulosonate 8-phosphate => 3-Deoxy-D-manno-octulosonate. 3-Deoxy-D-manno-octulosonate 8-phosphate + H2O <=> 3-Deoxy-D-manno-octulosonate + Orthophosphate (R03350, EC 3.1.3.45). Catalysed by 3-deoxy-D-manno-octulosonate 8-phosphate phosphatase (KDO 8-P phosphatase): kdsC (PARC_a0677).
3-Deoxy-D-manno-octulosonate => CMP-3-deoxy-D-manno-octulosonate. CTP + 3-Deoxy-D-manno-octulosonate <=> Diphosphate + CMP-3-deoxy-D-manno-octulosonate (R03351, EC 2.7.7.38). Catalysed by 3-deoxy-manno-octulosonate cytidylyltransferase (CMP-KDO synthetase): kdsB (PARC_a1858).
Sedoheptulose 7-phosphate <=> D-glycero-beta-D-manno-Heptose 7-phosphate (R05645, EC 5.3.1.28). Catalysed by D-sedoheptulose 7-phosphate isomerase: gmhA (PARC_a3123).
D-glycero-beta-D-manno-Heptose 7-phosphate => D-glycero-beta-D-manno-Heptose 1,7-bisphosphate. ATP + D-glycero-beta-D-manno-Heptose 7-phosphate <=> ADP + D-glycero-beta-D-manno-Heptose 1,7-bisphosphate (R05646, EC 2.7.1.167). Catalysed by D-beta-D-heptose 7-phosphate kinase / D-beta-D-heptose 1-phosphate adenosyltransferase: gmhC (PARC_a3122).
D-glycero-beta-D-manno-Heptose 1,7-bisphosphate => D-glycero-beta-D-manno-Heptose 1-phosphate. D-glycero-beta-D-manno-Heptose 1,7-bisphosphate + H2O <=> D-glycero-beta-D-manno-Heptose 1-phosphate + Orthophosphate (R05647, EC 3.1.3.82). Catalysed by D-glycero-D-manno-heptose 1,7-bisphosphate phosphatase: gmhB (PARC_a3114).
D-glycero-beta-D-manno-Heptose 1-phosphate => ADP-D-glycero-beta-D-manno-heptose. ATP + D-glycero-beta-D-manno-Heptose 1-phosphate <=> Diphosphate + ADP-D-glycero-beta-D-manno-heptose (R05644, EC 2.7.7.70). Catalysed by D-beta-D-heptose 7-phosphate kinase / D-beta-D-heptose 1-phosphate adenosyltransferase: gmhC.
Sedoheptulose 7-phosphate <=> D-glycero-alpha-D-manno-Heptose 7-phosphate (R09769, EC 5.3.1.28). Catalysed by D-sedoheptulose 7-phosphate isomerase: gmhA.
D-glycero-alpha-D-manno-Heptose 1,7-bisphosphate => D-glycero-alpha-D-manno-Heptose 1-phosphate. D-glycero-alpha-D-manno-Heptose 1,7-bisphosphate + H2O <=> D-glycero-alpha-D-manno-Heptose 1-phosphate + Orthophosphate (R09771, EC 3.1.3.83). Catalysed by D-glycero-D-manno-heptose 1,7-bisphosphate phosphatase: gmhB.
Octadecanoyl-[acyl-carrier protein] + H. pylori KDO2-lipid IVA <=> Stearoyl-KDO2-lipid IVA + Acyl-carrier protein (R12193, EC 2.3.1.-). Catalysed by Kdo2-lipid IVA lauroyltransferase/acyltransferase: htrB.
D-Arabinose 5-phosphate <=> D-Ribulose 5-phosphate (R01530, EC 5.3.1.13). Catalysed by arabinose-5-phosphate isomerase: PARC_a0678.
3-Deoxy-D-manno-octulosonyl-lipid IV(A) + CMP-3-deoxy-D-manno-octulosonate <=> Di[3-deoxy-D-manno-octulosonyl]-lipid IV(A) + CMP (R06285, EC 2.4.99.13). Catalysed by 3-deoxy-D-manno-octulosonic-acid transferase: kdtA.

Other genes on the map
waaF (PARC_a3446): heptosyltransferase II [K02843; EC 2.4.99.24]

Name of this pathway: Lipopolysaccharide biosynthesis - Pseudoalteromonas arctica
KEGG pathway part00540
Class: Metabolism > Glycan biosynthesis and metabolism
